Pathway: Glutathione metabolism - Shewanella psychropiezotolerans
KEGG pathway spsh00480
Organism: Shewanella psychropiezotolerans (Prokaryotes > Bacteria > other Gammaproteobacteria > Shewanella)
The steps and any description are KEGG's general ones. This genome's genes are matched to them by orthology.
Only part of this genome's gene assignments is listed here.
Class: Metabolism > Metabolism of other amino acids

## Glutathione biosynthesis, glutamate => glutathione (module M00118, complete in this genome)
Step 1: L-Glutamate => gamma-L-Glutamyl-L-cysteine. ATP + L-Glutamate + L-Cysteine <=> ADP + Orthophosphate + gamma-L-Glutamyl-L-cysteine (R00894, EC 6.3.2.2). Catalysed by glutamate---cysteine ligase: FM037_07700.
Step 2: gamma-L-Glutamyl-L-cysteine => Glutathione. ATP + gamma-L-Glutamyl-L-cysteine + Glycine <=> ADP + Orthophosphate + Glutathione (R00497, EC 6.3.2.3). Catalysed by glutathione synthase: gshB (FM037_03880).

## Further reactions
  5-Oxoproline => L-Glutamate. ATP + 5-Oxoproline + 2 H2O <=> ADP + Orthophosphate + L-Glutamate (R00251, EC 3.5.2.9). Catalysed by 5-oxoprolinase (ATP-hydrolysing) subunit A: pxpA (FM037_00045); 5-oxoprolinase (ATP-hydrolysing) subunit B: pxpB (FM037_00055); 5-oxoprolinase (ATP-hydrolysing) subunit C: FM037_00050.
  NADPH + Glutathione disulfide => NADP+ + Glutathione. 2 Glutathione + NADP+ <=> Glutathione disulfide + NADPH + H+ (R00115, EC 1.8.1.7). Catalysed by glutathione reductase (NADPH): gorA (FM037_00745).
  Glutathione => Glutathione disulfide. Hydrogen peroxide + 2 Glutathione <=> Glutathione disulfide + 2 H2O (R00274, EC 1.11.1.9). Catalysed by glutathione peroxidase: FM037_21000.
  Glutathione => Cys-Gly + L-Glutamate. Glutathione + H2O <=> Cys-Gly + L-Glutamate (R00494, EC 3.4.19.13). Catalysed by gamma-glutamyltranspeptidase / glutathione hydrolase: ggt (FM037_17085).
  Cys-Gly => Glycine + L-Cysteine. Cys-Gly + H2O <=> L-Cysteine + Glycine (R00899, EC 3.4.11.1, 3.4.11.2, 3.4.11.23). Catalysed by leucyl aminopeptidase: FM037_06660, FM037_19705, pepA (FM037_22710); aminopeptidase N: pepN (FM037_05505), pepN (FM037_12165); PepB aminopeptidase: pepB (FM037_23710).
  Glutathione + L-Amino acid => (5-L-Glutamyl)-L-amino acid + Cys-Gly. Glutathione + L-Amino acid <=> Cys-Gly + (5-L-Glutamyl)-L-amino acid (R01262, EC 2.3.2.2). Catalysed by gamma-glutamyltranspeptidase / glutathione hydrolase: ggt.
  RX + Glutathione => R-S-Glutathione. RX + Glutathione <=> Halide + R-S-Glutathione (R03522, EC 2.5.1.18). Catalysed by glutathione S-transferase: FM037_00775, FM037_06070, FM037_16930, FM037_19880, FM037_22535, FM037_22595, FM037_22600, FM037_25845.
  R-S-Glutathione => R-S-Cysteinylglycine + L-Glutamate. R-S-Glutathione + H2O <=> R-S-Cysteinylglycine + L-Glutamate (R03916, EC 2.3.2.2). Catalysed by gamma-glutamyltranspeptidase / glutathione hydrolase: ggt.
  R-S-Cysteinylglycine => S-Substituted L-cysteine + Glycine. R-S-Cysteinylglycine + H2O <=> S-Substituted L-cysteine + Glycine (R04951, EC 3.4.11.1, 3.4.11.2, 3.4.11.23). Catalysed by leucyl aminopeptidase: FM037_06660, FM037_19705, pepA; aminopeptidase N: pepN; PepB aminopeptidase: pepB.
  Glutathione => Glutathione disulfide. 2 Glutathione + ROOH <=> Glutathione disulfide + H2O + ROH (R12578, EC 1.11.1.27). Catalysed by glutaredoxin/glutathione-dependent peroxiredoxin: FM037_00890.
  NADP+ => NADPH. Isocitrate + NADP+ <=> 2-Oxoglutarate + CO2 + NADPH + H+ (R00267, EC 1.1.1.42). Catalysed by isocitrate dehydrogenase: FM037_12035.
  NADP+ => NADPH. 6-Phospho-D-gluconate + NADP+ <=> D-Ribulose 5-phosphate + CO2 + NADPH + H+ (R01528, EC 1.1.1.44). Catalysed by 6-phosphogluconate dehydrogenase: gndA (FM037_19920).
  NADP+ => NADPH. beta-D-Glucose 6-phosphate + NADP+ <=> D-Glucono-1,5-lactone 6-phosphate + NADPH + H+ (R02736, EC 1.1.1.363, 1.1.1.49). Catalysed by glucose-6-phosphate 1-dehydrogenase: zwf (FM037_15170).
  Putrescine => Spermidine. S-Adenosylmethioninamine + Putrescine <=> 5'-Methylthioadenosine + Spermidine (R01920, EC 2.5.1.16). Catalysed by spermidine synthase: FM037_23840.
  Cadaverine => Aminopropylcadaverine. S-Adenosylmethioninamine + Cadaverine <=> 5'-Methylthioadenosine + Aminopropylcadaverine (R08359, EC 2.5.1.16). Catalysed by spermidine synthase: FM037_23840.

## Modules complete in this genome
  Glutathione biosynthesis, glutamate => glutathione (M00118)
